A KEGG organism pathway
Organism: Hydrogenobaculum sp. Y04AAS1 (Prokaryotes > Bacteria > Aquificota > Hydrogenobaculum)
Derived from the reference map by orthology, which does not show that the pathway is active here.

[Genes]
- HY04AAS1_1152: MutS2 family protein [K07456]
- HY04AAS1_1455: UvrD/REP helicase [K03657; EC 5.6.2.4]
- HY04AAS1_1336: single-stranded-DNA-specific exonuclease RecJ [K07462; EC 3.1.-.-]
- HY04AAS1_0450: single-strand binding protein [K03111]
- HY04AAS1_1612: DNA polymerase III, alpha subunit [K02337; EC 2.7.7.7]
- HY04AAS1_1088: DNA polymerase III, beta subunit [K02338; EC 2.7.7.7]
- HY04AAS1_1334: DNA polymerase III, subunits gamma and tau [K02343; EC 2.7.7.7]
- HY04AAS1_0828: DNA polymerase III delta [K02340; EC 2.7.7.7]
- HY04AAS1_0203: DNA polymerase III delta' subunit [K02341; EC 2.7.7.7]
- HY04AAS1_0417: DNA polymerase III, epsilon subunit [K02342; EC 2.7.7.7]
- HY04AAS1_0894: DNA ligase, NAD-dependent [K01972; EC 6.5.1.2]

Name of this pathway: Mismatch repair - Hydrogenobaculum sp. Y04AAS1
KEGG pathway hya03430
Class: Genetic Information Processing > Replication and repair
